Nitrogen metabolism in Novibacillus thermophilus SG 1
Subsystem of EMBL GEMs Novibacillus thermophilus SG 1, a genome-scale metabolic model of Novibacillus thermophilus SG 1. It holds 4 reactions and 2 genes.
The model file names no subsystems; reactions are grouped by the subsystem or pathway that their identifiers have in BiGG, VMH, KEGG or MetaCyc, so a group may be only a fragment of its pathway.

1. Allantoinase (ALLTN), EC 3.5.2.5
   Allantoin + H2O -> Allantoate + H+  (cytosol)
   Genes: WP_077718835.1 or WP_077719690.1

2. Nitrite Reductase (Ubiquinole-8, periplasm) (NTRIR3pp)
   3 Ubiquinol-8 [cytosol] + 2 H+ [periplasm] + Nitrite [periplasm] -> 3 Ubiquinone-8 [cytosol] + 2 H2O [periplasm] + Ammonium [periplasm]

3. Nitrite Reductase (Menaquinole-8, periplasm) (NTRIR4pp)
   3 Menaquinol 8 [cytosol] + 2 H+ [periplasm] + Nitrite [periplasm] -> 3 Menaquinone 8 [cytosol] + 2 H2O [periplasm] + Ammonium [periplasm]

4. Ureidoglycolate hydrolase (UGLYCH), EC 3.5.3.19
   2 H+ + H2O + (-)-Ureidoglycolate -> CO2 + Glyoxylate + 2 Ammonium  (cytosol)